Organism: Propioniciclava coleopterorum. Proteins placed by automatic annotation (unreviewed entries).

Sub-pathway: adenosylcobalamin from cob(II)yrinate a,c-diamide
Step 2 of 7: corrinoid adenosyltransferase (EC 2.5.1.17). Genes: G7070_15000 (A0A6G7Y976)
  2 cob(II)yrinate a,c diamide + reduced [electron-transfer flavoprotein] + 2 ATP = 2 adenosylcob(III)yrinate a,c-diamide + 2 triphosphate + oxidized [electron-transfer flavoprotein] + 3 H(+) [RHEA:11528]
  2 cob(II)alamin + reduced [electron-transfer flavoprotein] + 2 ATP = 2 adenosylcob(III)alamin + 2 triphosphate + oxidized [electron-transfer flavoprotein] + 3 H(+) [RHEA:28671]
Step 5 of 7: adenosylcobinamide-phosphate guanylyltransferase (EC 2.7.7.62); adenosylcobinamide kinase (EC 2.7.1.156). Genes: G7070_09720 (A0A6G7Y6P9)
  adenosylcob(III)inamide phosphate + GTP + H(+) = adenosylcob(III)inamide-GDP + diphosphate [RHEA:22712]
  adenosylcob(III)inamide + ATP = adenosylcob(III)inamide phosphate + ADP + H(+) [RHEA:15769]
  adenosylcob(III)inamide + GTP = adenosylcob(III)inamide phosphate + GDP + H(+) [RHEA:15765]
Step 7 of 7: adenosylcobinamide-GDP ribazoletransferase (EC 2.7.8.26). Genes: cobS (G7070_09725, A0A6G7Y6T2)
  alpha-ribazole 5'-phosphate + adenosylcob(III)inamide-GDP = adenosylcob(III)alamin 5'-phosphate + GMP + H(+) [RHEA:23560]
  alpha-ribazole + adenosylcob(III)inamide-GDP = adenosylcob(III)alamin + GMP + H(+) [RHEA:16049]

Not placed at a step:
Other members. Genes: cobQ (G7070_08475, A0A6G7Y5X3), G7070_09060 (A0A6G7Y6E7), cbiE (G7070_09075, A0A6G7Y6I4), G7070_09070 (A0A6G7YAG8), G7070_09100 (A0A6G7YAS0), G7070_09065 (A0A6G7YAS1)

Pathway: adenosylcobalamin biosynthesis (cofactor biosynthesis) in Propioniciclava coleopterorum.
